238.47 (emmamglass/ProbioticsAndWomensHealth): Chloroalkane and chloroalkene degradation
Organism: Elizabethkingia meningoseptica
4 reactions and 9 genes.
The model file names no subsystems; reactions are grouped by the subsystem or pathway that their identifiers have in BiGG, VMH, KEGG or MetaCyc, so a group may be only a fragment of its pathway.
Identifiers like hya:HY04AAS1_1631 are KEGG genes, often of other species, which seem to stand in for this genome's matching genes.

- cis-3-Chloro-2-propene-1-ol + NAD <-> cis-3-Chloroallyl aldehyde + NADH + H+ in the cytosol. cis-3-Chloro-2-propene-1-ol:NAD+ oxidoreductase (EC 1.1.1.1), encoded by hya:HY04AAS1_1631 or paej:H70737_30070 or bcr:BCAH187_A3528 or bcer:BCK_17725 or clac:EG342_11865 or calo:Cal7507_3911 or emg:BBD33_07585.
- H2O + cis-3-Chloroallyl aldehyde -> cis-3-Chloroacrylic acid + 3 H+ in the cytosol. rxn06890 (EC 1.2.1.3), encoded by emg:BBD33_12290.
- Ethyne + H2O + ATP + H+ + Reducedferredoxin <-> Ethylene + ADP + Phosphate + Oxidizedferredoxin in the cytosol. Reduced Ferredoxin:Acetylene Oxidoreductase (Atp-Hydrolysing) (EC 1.18.6.1), encoded by mmz:MmarC7_1147.
- 2-Chloroethanal + H2O + NAD <-> Chloroacetic acid + NADH + 2 H+ in the cytosol. Chloroacetaldehyde:NAD+ oxidoreductase (EC 1.2.1.-, 1.2.1.3), encoded by emg:BBD33_12290.

Genes: hya:HY04AAS1_1631, paej:H70737_30070, bcr:BCAH187_A3528, bcer:BCK_17725, clac:EG342_11865, calo:Cal7507_3911, emg:BBD33_07585, mmz:MmarC7_1147, emg:BBD33_12290